Glyoxylate cycle in Acinetobacter genomosp. 33YU

Class: Carbohydrate metabolism. Proteins placed by automatic annotation (unreviewed entries).

Sub-pathway: (S)-malate from isocitrate
Step 2 of 2: malate synthase (EC 2.3.3.9). Genes: glcB (AC058_02990, A0A1V2V354)
  glyoxylate + acetyl-CoA + H2O = (S)-malate + CoA + H(+) [RHEA:18181]
